One subsystem of EMBL GEMs Kibdelosporangium aridum DSM 43828, a genome-scale metabolic model of Kibdelosporangium aridum DSM 43828: 3 reactions and 1 gene.
The model file names no subsystems; reactions are grouped by the subsystem or pathway that their identifiers have in BiGG, VMH, KEGG or MetaCyc, so a group may be only a fragment of its pathway.

reaction | equation | compartment | EC | gene rule | PMID
D-glucarate transport via proton symport, reversible | D-Glucarate [extracellular space] + H+ [extracellular space] <-> D-Glucarate [cytosol] + H+ [cytosol] | several | - | - | -
3-hydroxycinnamic acid transport via proton symport, reversible | 3-hydroxycinnamic acid [extracellular space] + H+ [extracellular space] <-> 3-hydroxycinnamic acid [cytosol] + H+ [cytosol] | several | - | WP_084433513.1 | -
3-(3-hydroxyphenyl)propionate transport via proton symport, reversible | 3-(3-hydroxy-phenyl)propionate [extracellular space] + H+ [extracellular space] <-> 3-(3-hydroxy-phenyl)propionate [cytosol] + H+ [cytosol] | several | - | WP_084433513.1 | -

Subsystem: Putative Transporters